L-histidine biosynthesis in Azospirillum lipoferum 4B

Class: Amino-acid biosynthesis. Proteins placed by automatic annotation (unreviewed entries).

Sub-pathway: L-histidine from 5-phospho-alpha-D-ribose 1-diphosphate
Step 1 of 9: ATP phosphoribosyltransferase (EC 2.4.2.17). Genes: hisG (AZOLI_p40529, G7ZGD0)
  1-(5-phospho-beta-D-ribosyl)-ATP + diphosphate = 5-phospho-alpha-D-ribose 1-diphosphate + ATP [RHEA:18473]
Step 2 of 9: phosphoribosyl-ATP diphosphatase (EC 3.6.1.31). Genes: hisE (AZOLI_3053, G7Z443), hisE (AZOLI_1649, G7Z5C9), hisE (AZOLI_2222, G7Z928)
  1-(5-phospho-beta-D-ribosyl)-ATP + H2O = 1-(5-phospho-beta-D-ribosyl)-5'-AMP + diphosphate + H(+) [RHEA:22828]
Step 3 of 9: phosphoribosyl-AMP cyclohydrolase (EC 3.5.4.19); phosphoribosyl-ATP diphosphatase (EC 3.6.1.31). Genes: hisI (AZOLI_1585, G7Z596)
  1-(5-phospho-beta-D-ribosyl)-5'-AMP + H2O = 1-(5-phospho-beta-D-ribosyl)-5-[(5-phospho-beta-D-ribosylamino)methylideneamino]imidazole-4-carboxamide [RHEA:20049]
  1-(5-phospho-beta-D-ribosyl)-ATP + H2O = 1-(5-phospho-beta-D-ribosyl)-5'-AMP + diphosphate + H(+) [RHEA:22828]
Step 4 of 9: 1-(5-phosphoribosyl)-5-[(5-phosphoribosylamino)methylideneamino]imidazole-4-carboxamide isomerase (EC 5.3.1.16). Genes: hisA (AZOLI_3051, G7Z441)
  1-(5-phospho-beta-D-ribosyl)-5-[(5-phospho-beta-D-ribosylamino)methylideneamino]imidazole-4-carboxamide = 5-[(5-phospho-1-deoxy-D-ribulos-1-ylimino)methylamino]-1-(5-phospho-beta-D-ribosyl)imidazole-4-carboxamide [RHEA:15469]
Step 5 of 9: imidazole glycerol-phosphate synthase (EC 4.3.2.10). Genes: hisF1 (AZOLI_3052, G7Z442), hisF2 (AZOLI_p60143, G7ZJ25)
  5-[(5-phospho-1-deoxy-D-ribulos-1-ylimino)methylamino]-1-(5-phospho-beta-D-ribosyl)imidazole-4-carboxamide + L-glutamine = D-erythro-1-(imidazol-4-yl)glycerol 3-phosphate + 5-amino-1-(5-phospho-beta-D-ribosyl)imidazole-4-carboxamide + L-glutamate + H(+) [RHEA:24793]
Step 5 of 9: imidazole glycerol-phosphate synthase (EC 4.3.2.10); glutaminase (EC 3.5.1.2). Genes: hisH (AZOLI_3049, G7Z749), hisH (AZOLI_p60142, G7ZIQ3)
  5-[(5-phospho-1-deoxy-D-ribulos-1-ylimino)methylamino]-1-(5-phospho-beta-D-ribosyl)imidazole-4-carboxamide + L-glutamine = D-erythro-1-(imidazol-4-yl)glycerol 3-phosphate + 5-amino-1-(5-phospho-beta-D-ribosyl)imidazole-4-carboxamide + L-glutamate + H(+) [RHEA:24793]
  L-glutamine + H2O = L-glutamate + NH4(+) [RHEA:15889]
Step 6 of 9: imidazoleglycerol-phosphate dehydratase (EC 4.2.1.19). Genes: hisB (AZOLI_3048, G7Z748)
  D-erythro-1-(imidazol-4-yl)glycerol 3-phosphate = 3-(imidazol-4-yl)-2-oxopropyl phosphate + H2O [RHEA:11040]
Step 7 of 9: histidinol-phosphate transaminase (EC 2.6.1.9). Genes: hisC2 (AZOLI_1579, G7Z593), hisC1 (AZOLI_p10369, G7ZAC2)
  L-histidinol phosphate + 2-oxoglutarate = 3-(imidazol-4-yl)-2-oxopropyl phosphate + L-glutamate [RHEA:23744]
Step 8 of 9: histidinol-phosphatase (EC 3.1.3.15). Genes: AZOLI_0288 (G7Z8D4)
  L-histidinol phosphate + H2O = L-histidinol + phosphate [RHEA:14465]
Step 9 of 9: histidinol dehydrogenase (EC 1.1.1.23). Genes: hisD (AZOLI_p40530, G7ZGD1)
  L-histidinol + 2 NAD(+) + H2O = L-histidine + 2 NADH + 3 H(+) [RHEA:20641]

Not placed at a step:
Other members. Genes: hisZ (AZOLI_p30238, G7ZEE9)
